Phospholipid metabolism in Novosphingobium silvae

Class: Lipid metabolism. Proteins placed by automatic annotation (unreviewed entries).

Member: acyl phosphate:glycerol-3-phosphate acyltransferase (EC 2.3.1.275). Genes: plsY (GR702_10460, A0A7X4GII6)
  an acyl phosphate + sn-glycerol 3-phosphate = a 1-acyl-sn-glycero-3-phosphate + phosphate [RHEA:34075]
Member: phosphate acyltransferase (EC 2.3.1.274). Genes: plsX (GR702_09555, A0A7X4K7H2)
  a fatty acyl-[ACP] + phosphate = an acyl phosphate + holo-[ACP] [RHEA:42292]
